Protoheme biosynthesis in Fischerella thermalis JSC-11

Class: Porphyrin-containing compound metabolism. Proteins placed by automatic annotation (unreviewed entries).

Sub-pathway: protoheme from protoporphyrin-IX
Step 1 of 1: protoporphyrin ferrochelatase (EC 4.98.1.1); coproporphyrin ferrochelatase (EC 4.99.1.9). Genes: hemH (FJSC11DRAFT_2134, G6FTD7)
  heme b + 2 H(+) = protoporphyrin IX + Fe(2+) [RHEA:22584]
  Fe-coproporphyrin III + 2 H(+) = coproporphyrin III + Fe(2+) [RHEA:49572]

Not placed at a step:
Member: coproporphyrin ferrochelatase (EC 4.99.1.9). Genes: FJSC11DRAFT_0715 (G6FPD5)
  Fe-coproporphyrin III + 2 H(+) = coproporphyrin III + Fe(2+) [RHEA:49572]
